Organism: Medicago truncatula
Source: MapMan bin assignment (PLAZA 5.0)

Genes assigned to this bin (1):
- Medtr5g030920

MapMan bin: External stimuli response > symbiont > symbiosis signalling pathway > receptor kinase (SymRK/DMI2)
Identifier: 26.10.1.3
Parent bin: External stimuli response > symbiont > symbiosis signalling pathway
